Dimethylallyl diphosphate biosynthesis in Agrobacterium deltaense NCPPB 1641

Class: Isoprenoid biosynthesis. Proteins placed by automatic annotation (unreviewed entries).

Sub-pathway: dimethylallyl diphosphate from (2E)-4-hydroxy-3-methylbutenyl diphosphate
Step 1 of 1: 4-hydroxy-3-methylbut-2-enyl diphosphate reductase (EC 1.17.7.4). Genes: ispH (AGR7A_Cc260008, A0A1S7TP63)
  isopentenyl diphosphate + 2 oxidized [2Fe-2S]-[ferredoxin] + H2O = (2E)-4-hydroxy-3-methylbut-2-enyl diphosphate + 2 reduced [2Fe-2S]-[ferredoxin] + 2 H(+) [RHEA:24488]
  dimethylallyl diphosphate + 2 oxidized [2Fe-2S]-[ferredoxin] + H2O = (2E)-4-hydroxy-3-methylbut-2-enyl diphosphate + 2 reduced [2Fe-2S]-[ferredoxin] + 2 H(+) [RHEA:24825]
